Organism: Avicennia marina
Source: MapMan bin assignment (PLAZA 5.0)

Genes assigned to this bin (2):
- MSTRG.14512
- MSTRG.15818

MapMan bin: RNA processing > RNA surveillance > mRNA deadenylation-dependent decay > mRNA decapping complex > scaffold component VCS
Identifier: 16.4.2.2.4
Parent bin: RNA processing > RNA surveillance > mRNA deadenylation-dependent decay > mRNA decapping complex
